Folate Metabolism in Aquamicrobium aerolatum DSM 21857
Subsystem of EMBL GEMs Aquamicrobium aerolatum DSM 21857, a genome-scale metabolic model of Aquamicrobium aerolatum DSM 21857. It holds 14 reactions and 11 genes.
The model file names no subsystems; reactions are grouped by the subsystem or pathway that their identifiers have in BiGG, VMH, KEGG or MetaCyc, so a group may be only a fragment of its pathway.

1. Folate reductase, EC 1.5.1.3
   NADPH + Folate → 7,8-Dihydrofolate + NADP+  (cytosol)
   Genes: WP_091517551.1

2. Glycolaldehyde dehydrogenase, EC 1.2.1.21
   Glycolaldehyde + H2O + NAD+ → Glycolate + 2 H+ + NADH  (cytosol)
   Genes: WP_091520056.1 or WP_091521340.1

3. 2-amino-4-hydroxy-6-hydroxymethyldihydropteridine diphosphokinase
   ATP + 2 Amino 4 hydroxy 6 hydroxymethyl 7 8 dihydropteridine → AMP + H+ + 2 Amino 4 hydroxy 6 hydroxymethyl 7 8 dihydropteridine diphosphate  (cytosol)

4. Dihydropteroate synthase, EC 2.5.1.15
   4-Aminobenzoate + 2 Amino 4 hydroxy 6 hydroxymethyl 7 8 dihydropteridine diphosphate → Dihydropteroate + Diphosphate  (cytosol)
   Genes: WP_091519641.1

5. Methylenetetrahydrofolate dehydrogenase (NADP), EC 1.5.1.5
   5,10-Methylenetetrahydrofolate + NADP+ ⇌ 5,10-Methenyltetrahydrofolate + NADPH  (cytosol)
   Genes: WP_091517418.1

6. Methenyltetrahydrofolate cyclohydrolase, EC 3.5.4.9
   H2O + 5,10-Methenyltetrahydrofolate ⇌ 10-Formyltetrahydrofolate + H+  (cytosol)
   Genes: WP_091517418.1 or WP_091524187.1

7. Formyltetrahydrofolate deformylase, EC 3.5.1.10
   10-Formyltetrahydrofolate + H2O → Formate + H+ + 5,6,7,8-Tetrahydrofolate  (cytosol)
   Genes: WP_091524384.1

8. Formate-tetrahydrofolate ligase, EC 6.3.4.3
   ATP + Formate + 5,6,7,8-Tetrahydrofolate → 10-Formyltetrahydrofolate + ADP + Phosphate  (cytosol)
   Genes: WP_091524187.1

9. Tetrahydrofolate aminomethyltransferase, EC 2.1.2.10
   H2O + 5,10-Methenyltetrahydrofolate → 5-Formyltetrahydrofolate + H+  (cytosol)
   Genes: WP_091521788.1

10. 5 formethyltetrahydrofolate cyclo ligase, EC 6.3.3.2
   5-Formyltetrahydrofolate + ATP → ADP + 5,10-Methenyltetrahydrofolate + Phosphate  (cytosol)
   Genes: WP_091519832.1

11. 5-Formyltetrahydrofolate, EC 2.1.2.5
   5-Formyltetrahydrofolate + L-Glutamate + H+ → 5,6,7,8-Tetrahydrofolate + N-Formyl-L-glutamate  (cytosol)

12. Methylenetetrahydrofolate dehydrogenase  NAD, EC 1.5.1.15
   5,10-Methylenetetrahydrofolate + NAD+ → 5,10-Methenyltetrahydrofolate + NADH  (cytosol)
   Genes: WP_091518854.1

13. 5,10-methylenetetrahydrofolate reductase (NADH), EC 1.5.1.20
   2 H+ + 5,10-Methylenetetrahydrofolate + NADH → 5-Methyltetrahydrofolate + NAD+  (cytosol)
   Genes: WP_091521094.1

14. 5,10-methylenetetrahydrofolate reductase (NADH), EC 1.5.1.20
   H+ + 5,10-Methylenetetrahydrofolate + NADH → 5-Methyltetrahydrofolate + NAD+  (cytosol)
   Genes: WP_091521094.1

Genes: WP_091519641.1, WP_091517551.1, WP_091519832.1, WP_091524384.1, WP_091524187.1, WP_091520056.1, WP_091521340.1, WP_091517418.1, WP_091518854.1, WP_091521094.1, WP_091521788.1